Organism: Lutibacter flavus. Proteins placed by automatic annotation (unreviewed entries).

Sub-pathway: 5-aminolevulinate from L-glutamyl-tRNA(Glu)
Step 1 of 2: glutamyl-tRNA reductase (EC 1.2.1.70). Genes: hemA (SAMN04488111_2086, A0A238XSB9)
  (S)-4-amino-5-oxopentanoate + tRNA(Glu) + NADP(+) = L-glutamyl-tRNA(Glu) + NADPH + H(+) [RHEA:12344]
Step 2 of 2: glutamate-1-semialdehyde 2,1-aminomutase (EC 5.4.3.8). Genes: hemL (SAMN04488111_2083, A0A238XTX7)
  (S)-4-amino-5-oxopentanoate = 5-aminolevulinate [RHEA:14265]

Sub-pathway: coproporphyrinogen-III from 5-aminolevulinate
Step 1 of 4: porphobilinogen synthase (EC 4.2.1.24). Genes: SAMN04488111_2084 (A0A238XU85)
  2 5-aminolevulinate = porphobilinogen + 2 H2O + H(+) [RHEA:24064]
Step 4 of 4: uroporphyrinogen decarboxylase (EC 4.1.1.37). Genes: hemE (SAMN04488111_2082, A0A238XT51)
  uroporphyrinogen III + 4 H(+) = coproporphyrinogen III + 4 CO2 [RHEA:19865]

Sub-pathway: protoporphyrinogen-IX from coproporphyrinogen-III (AdoMet route)
Step 1 of 1: coproporphyrinogen dehydrogenase (EC 1.3.98.3). Genes: SAMN04488111_2081 (A0A238XT41)
  coproporphyrinogen III + 2 S-adenosyl-L-methionine = protoporphyrinogen IX + 2 5'-deoxyadenosine + 2 L-methionine + 2 CO2 [RHEA:15425]

Sub-pathway: protoporphyrin-IX from protoporphyrinogen-IX
Step 1 of 1. Genes: SAMN04488111_2089 (A0A238XSF0)
  protoporphyrinogen IX + 3 A = protoporphyrin IX + 3 AH2 [RHEA:62000]
Step 1 of 1: protoporphyrinogen IX dehydrogenase (quinone) (EC 1.3.5.3). Genes: hemG (SAMN04488111_1431, A0A238X0Z5)
  protoporphyrinogen IX + 3 a ubiquinone = protoporphyrin IX + 3 a ubiquinol [RHEA:63936]
  protoporphyrinogen IX + 3 a quinone = protoporphyrin IX + 3 a quinol [RHEA:65032]
  protoporphyrinogen IX + 3 a menaquinone = protoporphyrin IX + 3 a menaquinol [RHEA:27409]

Pathway: protoporphyrin-IX biosynthesis (porphyrin-containing compound metabolism) in Lutibacter flavus.
